One subsystem of EMBL GEMs Niveispirillum irakense DSM 11586, a genome-scale metabolic model of Niveispirillum irakense DSM 11586: 31 reactions and 19 genes.
The model file names no subsystems; reactions are grouped by the subsystem or pathway that their identifiers have in BiGG, VMH, KEGG or MetaCyc, so a group may be only a fragment of its pathway.

1. 3-deoxy -D-manno-octulosonic -acid 8-phosphate synthase, EC 2.5.1.55
   D-Arabinose 5-phosphate + H2O + Phosphoenolpyruvate → 3-Deoxy-D-manno-octulosonate 8-phosphate + Phosphate  (cytosol)
   Genes: WP_029014321.1

2. 3-deoxy-manno-octulosonate-8-phosphatase, EC 3.1.3.45
   H2O + 3-Deoxy-D-manno-octulosonate 8-phosphate → 3-Deoxy-D-manno-2-octulosonate + Phosphate  (cytosol)

3. 3-deoxy-manno-octulosonate cytidylyltransferase, EC 2.7.7.38
   CTP + 3-Deoxy-D-manno-2-octulosonate → CMP-3-deoxy-D-manno-octulosonate + Diphosphate  (cytosol)
   Genes: WP_051330143.1

4. 3-deoxy-D-manno-octulosonic acid transferase, EC 2.4.99.12
   CMP-3-deoxy-D-manno-octulosonate + 2,3,2'3'-Tetrakis(beta-hydroxymyristoyl)-D-glucosaminyl-1,6-beta-D-glucosamine 1,4'-bisphosphate → CMP + H+ + KDO-lipid IV(A)  (cytosol)
   Genes: WP_035708409.1

5. 3-deoxy-D-manno-octulosonic acid transferase, EC 2.4.99.13
   CMP-3-deoxy-D-manno-octulosonate + KDO-lipid IV(A) → CMP + H+ + KDO(2)-lipid IV(A)  (cytosol)
   Genes: WP_035708409.1

6. Endotoxin Synthesis (lauroyl transferase), EC 2.3.1.241
   Dodecanoyl-ACP (n-C12:0ACP) + KDO(2)-lipid IV(A) → Acyl carrier protein + KDO(2)-lipid IV(A) with laurate  (cytosol)

7. UDP-N-acetylglucosamine acyltransferase, EC 2.3.1.129
   (R)-3-Hydroxytetradecanoyl-[acyl-carrier protein] + UDP-N-acetyl-D-glucosamine ⇌ Acyl carrier protein + UDP-3-O-(3-hydroxytetradecanoyl)-N-acetylglucosamine  (cytosol)
   Genes: WP_029014744.1 or (WP_029013935.1 and WP_029014744.1)

8. UDP-3-O-acetylglucosamine deacetylase, EC 3.5.1.108
   H2O + UDP-3-O-(3-hydroxytetradecanoyl)-N-acetylglucosamine → Acetate + UDP-3-O-(3-hydroxytetradecanoyl)-D-glucosamine  (cytosol)
   Genes: WP_029014029.1

9. UDP-3-O-(3-hydroxymyristoyl)glucosamine acyltransferase, EC 2.3.1.191
   (R)-3-Hydroxytetradecanoyl-[acyl-carrier protein] + UDP-3-O-(3-hydroxytetradecanoyl)-D-glucosamine → Acyl carrier protein + H+ + UDP-2,3-bis(3-hydroxytetradecanoyl)glucosamine  (cytosol)
   Genes: WP_029014746.1

10. Lipid A disaccaride synthase, EC 2.4.1.182
   2,3-Bis(3-hydroxytetradecanoyl)-beta-D-glucosaminyl 1-phosphate + UDP-2,3-bis(3-hydroxytetradecanoyl)glucosamine → H+ + Lipid A Disaccharide + UDP  (cytosol)
   Genes: WP_029014742.1

11. Tetraacyldisaccharide 4'kinase, EC 2.7.1.130
   ATP + Lipid A Disaccharide → ADP + H+ + 2,3,2'3'-Tetrakis(beta-hydroxymyristoyl)-D-glucosaminyl-1,6-beta-D-glucosamine 1,4'-bisphosphate  (cytosol)
   Genes: WP_029014494.1

12. UDP-sugar hydrolase, EC 3.6.1.54
   H2O + UDP-2,3-bis(3-hydroxytetradecanoyl)glucosamine → 2 H+ + 2,3-Bis(3-hydroxytetradecanoyl)-beta-D-glucosaminyl 1-phosphate + UMP  (cytosol)

13. Endotoxin Synthesis (myristoyl transferase), EC 2.3.1.243
   KDO(2)-lipid IV(A) with laurate + Myristoyl-ACP (n-C14:0ACP) → Acyl carrier protein + KDO(2)-lipid (A)  (cytosol)

14. Heptosyltransferase I (LPS core synthesis), EC 2.4
   ADP-L-glycero-D-manno-heptose + KDO(2)-lipid (A) → ADP + H+ + Heptosyl-kdo2-lipidA  (cytosol)

15. Heptosyltransferase II (LPS core synthesis), EC 2
   ADP-L-glycero-D-manno-heptose + Heptosyl-kdo2-lipidA → ADP + H+ + Heptosyl-heptosyl-kdo2-lipidA  (cytosol)

16. Glucosyltransferase (LPS core synthesis) (glucosyl-(1->4Hep1)-heptosyl-(1->3)-heptosyl-(1->5)-kdo2-lipidA)
   Heptosyl-heptosyl-kdo2-lipidA + UDPglucose → H+ + UDP + Glucosyl-heptosyl-heptosyl-kdo2-lipidA  (cytosol)
   Genes: WP_029012133.1

17. Heptosyltransferase (LPS core synthesis) (heptosyl-(1->3Hep2)-glucosyl-(1->4Hep1)-heptosyl-(1->3)-heptosyl-(1->5)-kdo2-lipidA)
   ADP-L-glycero-D-manno-heptose + Glucosyl-heptosyl-heptosyl-kdo2-lipidA → ADP + H+ + Heptosyl-glucosyl-heptosyl-heptosyl-kdo2-lipidA  (cytosol)

18. Geobacter metallireucens modelified lipid A transport via ABC system (periplasm)
   ATP [cytosol] + H2O [cytosol] + Heptosyl-glucosyl-heptosyl-heptosyl-kdo2-lipidA [cytosol] → ADP [cytosol] + H+ [cytosol] + Phosphate [cytosol] + Heptosyl-glucosyl-heptosyl-heptosyl-kdo2-lipidA [periplasm]
   Genes: WP_084438489.1

19. 4-amino-4-deoxy-L-arabinotransferase (LPS lipid A modification, periplasmic face of membrane))
   Undecaprenyl phosphate-4-amino-4-deoxy-L-arabinose + Heptosyl-glucosyl-heptosyl-heptosyl-kdo2-lipidA → Undecaprenyl phosphate + 4-Amino-4-deoxy-L-arabinose modified core oligosaccharide lipid A (G. metallireducens, variant 1)  (periplasm)
   Genes: WP_051330525.1

20. G. metallireducens core lipid A transport via ABC system (periplasm to extracellular)
   ATP [cytosol] + H2O [cytosol] + 4-Amino-4-deoxy-L-arabinose modified core oligosaccharide lipid A (G. metallireducens, variant 1) [periplasm] → ADP [cytosol] + H+ [cytosol] + Phosphate [cytosol] + 4-Amino-4-deoxy-L-arabinose modified core oligosaccharide lipid A (G. metallireducens, variant 1) [extracellular space]

21. Undecaprenyl phosphate transport (cytoplasm to periplasm)
   Undecaprenyl phosphate [periplasm] → Undecaprenyl phosphate [cytosol]

22. Lipid A transport via ABC system (periplasm)
   ATP [cytosol] + H2O [cytosol] + KDO(2)-lipid (A) [cytosol] → ADP [cytosol] + H+ [cytosol] + Phosphate [cytosol] + KDO(2)-lipid (A) [periplasm]
   Genes: WP_084438328.1 or WP_084438489.1

23. Lipid A transport via vector (periplasm to extracellular)
   KDO(2)-lipid (A) [periplasm] → KDO(2)-lipid (A) [extracellular space]

24. Sedoheptulose 7-phosphate isomerase, EC 5.3.1.28
   Sedoheptulose 7-phosphate → D-Glycero-D-manno-heptose 7-phosphate  (cytosol)
   Genes: WP_029014593.1

25. D-glycero-D-manno-heptose 7-phosphate kinase
   ATP + D-Glycero-D-manno-heptose 7-phosphate → ADP + D-Glycero-D-manno-heptose 1,7-bisphosphate + H+  (cytosol)
   Genes: WP_051330043.1

26. D-glycero-D-manno-heptose 1,7-bisphosphate phosphatase
   D-Glycero-D-manno-heptose 1,7-bisphosphate + H2O → D-Glycero-D-manno-heptose 1-phosphate + Phosphate  (cytosol)
   Genes: WP_051329903.1

27. D-glycero-D-manno-hepose 1-phosphate adenyltransferase, EC 2.7.7.70
   ATP + D-Glycero-D-manno-heptose 1-phosphate + H+ → ADP-D-glycero-D-manno-heptose + Diphosphate  (cytosol)
   Genes: WP_051330043.1

28. ADP-D-glycero-D-manno-heptose epimerase, EC 5.1.3.20
   ADP-D-glycero-D-manno-heptose → ADP-L-glycero-D-manno-heptose  (cytosol)
   Genes: WP_035709242.1

29. UDP-glucuronate C-4'' decarboxylase, EC 1.1.1.305
   NAD+ + UDP-D-glucuronate → CO2 + NADH + UDP-4-keto-pyranose  (cytosol)

30. UDP-4''-ketopentose:UDP-4-amino-4-deoxy-L-arabinose aminotransferase, EC 2.6.1.87
   L-Glutamate + UDP-4-keto-pyranose ⇌ 2-Oxoglutarate + Uridine 5''-diphospho-{beta}-4-deoxy-4-amino-L-arabinose  (cytosol)
   Genes: WP_029011765.1 or WP_029011846.1

31. Transport (cytoplasm to periplasm)
   Undecaprenyl phosphate-4-amino-4-deoxy-L-arabinose [cytosol] → Undecaprenyl phosphate-4-amino-4-deoxy-L-arabinose [periplasm]

Subsystem: Lipopolysaccharide Biosynthesis / Recycling